Organism: Verticiella sediminum. Proteins placed by automatic annotation (unreviewed entries).

Sub-pathway: 1-deoxy-D-xylulose 5-phosphate from D-glyceraldehyde 3-phosphate and pyruvate
Step 1 of 1: 1-deoxy-D-xylulose-5-phosphate synthase (EC 2.2.1.7). Genes: dxs (FOZ76_22300, A0A556ACE3)
  D-glyceraldehyde 3-phosphate + pyruvate + H(+) = 1-deoxy-D-xylulose 5-phosphate + CO2 [RHEA:12605]

Pathway: 1-deoxy-D-xylulose 5-phosphate biosynthesis (metabolic intermediate biosynthesis) in Verticiella sediminum.
